Na+-translocating Fd:NADH oxidoreductase in Candidatus Methanoperedenaceae archaeon GB37

Genome GCA_905171695.1 (Euryarchaeota); 1 of 6 orthologous groups present.

- RnfC, Na+-translocating ferredoxin:NAD+ oxidoreductase  RNF, RnfC subunit (COG4656; EC 7.2.1.2): AIOGIFDO_01448 (CAD7773653.1, 382 aa)
  2 reduced [2Fe-2S]-[ferredoxin] + Na(+)(in) + NAD(+) + H(+) = 2 oxidized [2Fe-2S]-[ferredoxin] + Na(+)(out) + NADH
Not found in this genome: RnfA (COG4657), RnfB (COG2878), RnfD (COG4658), RnfE (COG4660), RnfG (COG4659)
